Pathway: Ribosome - Candidate division WWE3 bacterium RAAC2_WWE3_1
KEGG pathway wwe03010
Organism: Candidate division WWE3 bacterium RAAC2_WWE3_1 (Prokaryotes > Bacteria > Bacteria incertae sedis > Bacteria candidate phyla)
Projected from a reference pathway through KEGG orthologs, so not all of it need apply to this organism.
Class: Genetic Information Processing > Translation

Genes
- rpsB (P147_WWE3C01G0524): 30S ribosomal protein S2 [K02967]
- rpsC (P147_WWE3C01G0066): 30S ribosomal protein S3 [K02982]
- P147_WWE3C01G0042: hypothetical protein [K02986]
- rpsE (P147_WWE3C01G0076): 30S ribosomal protein S5 [K02988]
- P147_WWE3C01G0508: hypothetical protein [K02990]
- P147_WWE3C01G0056: hypothetical protein [K02992]
- rpsH (P147_WWE3C01G0073): 30S ribosomal protein S8 [K02994]
- P147_WWE3C01G0038: hypothetical protein [K02996]
- P147_WWE3C01G0059: hypothetical protein [K02946]
- P147_WWE3C01G0043: hypothetical protein [K02948]
- P147_WWE3C01G0055: hypothetical protein [K02950]
- P147_WWE3C01G0044: Ribosomal protein S13 [K02952]
- P147_WWE3C01G0024: hypothetical protein [K02956]
- P147_WWE3C01G0452: hypothetical protein [K02959]
- P147_WWE3C01G0069: hypothetical protein [K02961]
- rpsR (P147_WWE3C01G0506): ribosomal protein S18 [K02963]
- rpsS (P147_WWE3C01G0064): ribosomal protein S19 [K02965]
- P147_WWE3C01G0682: hypothetical protein [K02968]
- P147_WWE3C01G0520: 30S ribosomal protein S21 [K02970]
- rplA (P147_WWE3C01G0561): 50S ribosomal protein L1 [K02863]
- rplB (P147_WWE3C01G0063): 50S ribosomal protein L2 [K02886]
- rplC (P147_WWE3C01G0060): 50S ribosomal protein L3 [K02906]
- P147_WWE3C01G0061: 50S ribosomal protein L4 [K02926]
- rplE (P147_WWE3C01G0072): 50S ribosomal protein L5 [K02931]
- P147_WWE3C01G0074: 50S ribosomal protein L6 [K02933]
- P147_WWE3C01G0573: 50S ribosomal protein L7 [K02935]
- P147_WWE3C01G0572: hypothetical protein [K02864]
- P147_WWE3C01G0560: hypothetical protein [K02867]
- rplM (P147_WWE3C01G0039): 50S ribosomal protein L13 [K02871]
- P147_WWE3C01G0070: hypothetical protein [K02874]
- P147_WWE3C01G0077: hypothetical protein [K02876]
- rplP (P147_WWE3C01G0067): 50S ribosomal protein L16 [K02878]
- rplQ (P147_WWE3C01G0040): 50S ribosomal protein L17 [K02879]
- rplR (P147_WWE3C01G0075): 50S ribosomal protein L18 [K02881]
- rplS (P147_WWE3C01G0215): ribosomal protein L19 [K02884]
- P147_WWE3C01G0437: 50S ribosomal protein L20 [K02887]
- P147_WWE3C01G0171: 50S ribosomal protein L21 [K02888]
- rplV (P147_WWE3C01G0065): 50S ribosomal protein L22 [K02890]
- P147_WWE3C01G0062: 50S ribosomal protein L23 [K02892]
- P147_WWE3C01G0071: 50S ribosomal protein L24 [K02895]
- P147_WWE3C01G0706: hypothetical protein [K02897]
- P147_WWE3C01G0172: 50S ribosomal protein L27 [K02899]
- P147_WWE3C01G0534: hypothetical protein [K02902]
- P147_WWE3C01G0068: hypothetical protein [K02904]
- P147_WWE3C01G0500: Ribosomal protein L31 Modular protein [K02909]
- prpL33 (P147_WWE3C01G0277): ribosomal protein L33 [K02913]
- P147_WWE3C01G0436: hypothetical protein [K02916]
- P147_WWE3C01G0630: 16S ribosomal RNA [K01977]
- P147_WWE3C01G0623: 23S ribosomal RNA [K01980]
- P147_WWE3C01G0621: 5S ribosomal RNA [K01985]
